# Anthocyanin biosynthesis - Arachis hypogaea (peanut)
KEGG pathway ahf00942
Organism: Arachis hypogaea (peanut) (Eukaryotes > Plants > Eudicots > Pea family)
Genes are placed on KEGG's reference pathway by orthology. The organism may not use every step.
Class: Metabolism > Biosynthesis of other secondary metabolites

## Reactions
Pelargonidin => Pelargonidin 3-O-glucoside. Pelargonidin + UDP-glucose <=> Pelargonidin 3-O-glucoside + UDP (R06534, EC 2.4.1.115). Catalysed by anthocyanidin 3-O-glucosyltransferase: 112733385, 112791318.
Cyanidin => Cyanidin 3-O-glucoside. Cyanidin + UDP-glucose <=> Cyanidin 3-O-glucoside + UDP (R06535, EC 2.4.1.115). Catalysed by anthocyanidin 3-O-glucosyltransferase: 112733385, 112791318.
Delphinidin => Delphinidin 3-O-glucoside. Delphinidin + UDP-glucose <=> Delphinidin 3-O-glucoside + UDP (R06536, EC 2.4.1.115). Catalysed by anthocyanidin 3-O-glucosyltransferase: 112733385, 112791318.
